Transport, extracellular in Angelakisella massiliensis Marseille P3217
Subsystem of EMBL GEMs Angelakisella massiliensis Marseille P3217, a genome-scale metabolic model of Angelakisella massiliensis Marseille P3217. It holds 29 reactions and 10 genes.
The model file names no subsystems; reactions are grouped by the subsystem or pathway that their identifiers have in BiGG, VMH, KEGG or MetaCyc, so a group may be only a fragment of its pathway.

1. Acetaldehyde reversible transport (ACALDt)
   Acetaldehyde [extracellular space] ⇌ Acetaldehyde [cytosol]
   Genes: none (spontaneous)

2. L alanine reversible transport via proton symport (ALAt2r)
   L-Alanine [extracellular space] + H+ [extracellular space] ⇌ L-Alanine [cytosol] + H+ [cytosol]
   Genes: WP_071430468.1

3. Alanine-Sodium symporter (ALAt4)
   L-Alanine [extracellular space] + Sodium [extracellular space] → L-Alanine [cytosol] + Sodium [cytosol]
   Genes: WP_071430468.1

4. D arabinose reversible transport (ARAB_Dt)
   D Arabinose [extracellular space] ⇌ D Arabinose [cytosol]

5. L arganine reversible transport via proton symport (ARGt2r)
   L-Arginine [extracellular space] + H+ [extracellular space] → L-Arginine [cytosol] + H+ [cytosol]
   Genes: WP_071430435.1

6. Butyrate transport via proton symport, reversible (BUTt2r)
   Butyrate (n-C4:0) [extracellular space] + H+ [extracellular space] ⇌ Butyrate (n-C4:0) [cytosol] + H+ [cytosol]

7. Lysine/Cadaverine antiporter (CADVt)
   1,5-Diaminopentane [cytosol] + H+ [extracellular space] + L-Lysine [extracellular space] → H+ [cytosol] + L-Lysine [cytosol] + 1,5-Diaminopentane [extracellular space]

8. LYStiDF (LYSt5r)
   L-Lysine [extracellular space] ⇌ L-Lysine [cytosol]

9. Choline transport via proton symport (CHLt2)
   Choline [extracellular space] + H+ [extracellular space] ⇌ Choline [cytosol] + H+ [cytosol]

10. Citrate reversible transport via symport (CITt2r)
   Citrate [extracellular space] + H+ [extracellular space] → Citrate [cytosol] + H+ [cytosol]
   Genes: WP_071430817.1

11. Citrate transport via sodium symport (CITt4_1)
   Citrate [extracellular space] + Sodium [extracellular space] → Citrate [cytosol] + Sodium [cytosol]
   Genes: WP_071429905.1

12. CO2 transporter via diffusion (CO2t)
   CO2 [extracellular space] ⇌ CO2 [cytosol]
   Genes: none (spontaneous)

13. M-diaminopimelic acid ABC transport (DAPabc)
   ATP [cytosol] + H2O [cytosol] + Meso-2,6-Diaminoheptanedioate [extracellular space] → Meso-2,6-Diaminoheptanedioate [cytosol] + ADP [cytosol] + H+ [cytosol] + Phosphate [cytosol]

14. Glycine reversible transport via proton symport (GLYt2r)
   Glycine [extracellular space] + H+ [extracellular space] ⇌ Glycine [cytosol] + H+ [cytosol]
   Genes: WP_071430468.1

15. H2O transport via diffusion (H2Ot)
   H2O [extracellular space] ⇌ H2O [cytosol]
   Genes: none (spontaneous)

16. H2St
   Hydrogen sulfide [extracellular space] ⇌ Hydrogen sulfide [cytosol]
   Genes: none (spontaneous)

17. Potassium reversible transport  via proton symport (Kt2r)
   H+ [extracellular space] + Potassium [extracellular space] → H+ [cytosol] + Potassium [cytosol]
   Genes: WP_071428938.1 or WP_071432277.1

18. Methanol diffusion (MEOHt2)
   Methanol [extracellular space] ⇌ Methanol [cytosol]

19. Sodium proton antiporter  HNA is 11 (NAt3_1)
   Sodium [cytosol] + H+ [extracellular space] → H+ [cytosol] + Sodium [extracellular space]
   Genes: WP_083389925.1

20. Ammonia reversible transport (NH4t)
   Ammonium [extracellular space] ⇌ Ammonium [cytosol]
   Genes: none (spontaneous)

21. NMN permease (NMNP)
   NMN [extracellular space] → NMN [cytosol]

22. O2 transport  diffusion (O2t)
   O2 [extracellular space] ⇌ O2 [cytosol]
   Genes: none (spontaneous)

23. Pantothenate reversible transport via proton symport (PNTOt2)
   H+ [extracellular space] + (R)-Pantothenate [extracellular space] ⇌ H+ [cytosol] + (R)-Pantothenate [cytosol]

24. L proline reversible transport via proton symport (PROt2r)
   H+ [extracellular space] + L-Proline [extracellular space] ⇌ H+ [cytosol] + L-Proline [cytosol]
   Genes: WP_071429901.1

25. Na+/Proline-L symporter (PROt4)
   Sodium [extracellular space] + L-Proline [extracellular space] → Sodium [cytosol] + L-Proline [cytosol]
   Genes: WP_071429901.1

26. Pyridoxine transport via diffusion (PYDXNtr)
   Pyridoxine [extracellular space] ⇌ Pyridoxine [cytosol]

27. SO4t4 2 (SO4t4_2)
   2 Sodium [extracellular space] + Sulfate [extracellular space] → 2 Sodium [cytosol] + Sulfate [cytosol]
   Genes: WP_071429245.1

28. Spermidine transport out via proton antiport (SPMDt3)
   Spermidine [cytosol] + H+ [extracellular space] → H+ [cytosol] + Spermidine [extracellular space]

29. Uracil transport via facilated diffusion (URAt)
   Uracil [extracellular space] ⇌ Uracil [cytosol]
   Genes: WP_071431675.1

Genes: WP_071430468.1, WP_071430435.1, WP_071430817.1, WP_071429905.1, WP_071428938.1, WP_071432277.1, WP_083389925.1, WP_071429901.1, WP_071429245.1, WP_071431675.1